Fatty acid biosynthesis in Caulobacter vibrioides OR37

Class: Lipid metabolism. Proteins placed by automatic annotation (unreviewed entries).

Member: enoyl-[acyl-carrier-protein] reductase (NADH) (EC 1.3.1.9). Genes: OR37_01409 (R0D2H7)
  a 2,3-saturated acyl-[ACP] + NAD(+) = a (2E)-enoyl-[ACP] + NADH + H(+) [RHEA:10240]
Member: beta-ketoacyl-[acyl-carrier-protein] synthase III (EC 2.3.1.180). Genes: fabH (OR37_03816, R0EE30)
  malonyl-[ACP] + acetyl-CoA + H(+) = 3-oxobutanoyl-[ACP] + CO2 + CoA [RHEA:12080]
Member: 3-hydroxyacyl-[acyl-carrier-protein] dehydratase (EC 4.2.1.59); trans-2-decenoyl-[acyl-carrier-protein] isomerase (EC 5.3.3.14). Genes: fabA (OR37_01411, R0EBI6)
  a (3R)-hydroxyacyl-[ACP] = a (2E)-enoyl-[ACP] + H2O [RHEA:13097]
  (3R)-hydroxydecanoyl-[ACP] = (2E)-decenoyl-[ACP] + H2O [RHEA:41860]
  (2E)-decenoyl-[ACP] = (3Z)-decenoyl-[ACP] [RHEA:23568]
Member: 3-oxoacyl-[acyl-carrier-protein] reductase (EC 1.1.1.100). Genes: OR37_00069 (R0EDP7)
  a (3R)-hydroxyacyl-[ACP] + NADP(+) = a 3-oxoacyl-[ACP] + NADPH + H(+) [RHEA:17397]
Member: beta-ketoacyl-[acyl-carrier-protein] synthase I (EC 2.3.1.41); beta-ketoacyl-[acyl-carrier-protein] synthase II (EC 2.3.1.179). Genes: OR37_00071 (R0D5A2)
  a fatty acyl-[ACP] + malonyl-[ACP] + H(+) = a 3-oxoacyl-[ACP] + holo-[ACP] + CO2 [RHEA:22836]
  (9Z)-hexadecenoyl-[ACP] + malonyl-[ACP] + H(+) = 3-oxo-(11Z)-octadecenoyl-[ACP] + holo-[ACP] + CO2 [RHEA:55040]
Other members. Genes: acpP (OR37_00070, R0ENX9), OR37_00199 (R0EPF9)
